EMBL GEMs Pseudomonas borbori DSM 17834: Pyrimidine metabolism
Organism: Pseudomonas borbori DSM 17834
3 reactions and 3 genes.
The model file names no subsystems; reactions are grouped by the subsystem or pathway that their identifiers have in BiGG, VMH, KEGG or MetaCyc, so a group may be only a fragment of its pathway.

1. DCTP deaminase (DCTPD2), EC 3.5.4.13
   CTP + H+ + H2O → Ammonium + UTP  (cytosol)
   Genes: WP_090498619.1

2. Nucleoside-triphosphatase (UTP) (NTP7), EC 3.6.1.5
   H2O + UTP → H+ + Phosphate + UDP  (cytosol)
   Genes: WP_090502239.1 or WP_090504399.1

3. Pyruvate kinase(5) (PYK5), EC 2.7.1.40
   H+ + IDP + Phosphoenolpyruvate → ITP + Pyruvate  (cytosol)